Organism: Rhodococcus xishaensis. Proteins placed by automatic annotation (unreviewed entries).

Other members. Genes: EGT50_15845 (A0A3S3DX29)

Pathway: cell wall polysaccharide biosynthesis (cell wall biogenesis) in Rhodococcus xishaensis.
